Riboflavin/FAD biosynthesis in Pseudemcibacter aquimaris Y4

Genome GCF_028869115.1 (Alphaproteobacteria); 7 of 12 orthologous groups present.

- ribA, GTP cyclohydrolase II (COG0807; EC 3.5.4.25): KW060_RS04020 (WP_249035086.1, 379 aa), KW060_RS14810 (WP_249036207.1, 364 aa)
  GTP + 4 H2O = 2,5-diamino-6-hydroxy-4-(5-phosphoribosylamino)-pyrimidine + formate + 2 phosphate + 3 H(+)
- RibD1, Diaminohydroxyphosphoribosylaminopyrimidine deaminase (COG0117; EC 3.5.4.26): KW060_RS04010 (WP_249035084.1, 372 aa)
  2,5-diamino-6-hydroxy-4-(5-phosphoribosylamino)-pyrimidine + H2O + H(+) = 5-amino-6-(5-phospho-D-ribosylamino)uracil + NH4(+)
- RibD2, 5-amino-6-(5-phosphoribosylamino)uracil reductase (COG1985; EC 1.1.1.193): KW060_RS04010 (WP_249035084.1, 372 aa)
  5-amino-6-(5-phospho-D-ribitylamino)uracil + NADP(+) = 5-amino-6-(5-phospho-D-ribosylamino)uracil + NADPH + H(+)
- RibB, 3,4-dihydroxy-2-butanone 4-phosphate synthase (COG0108; EC 4.1.99.12): KW060_RS04020 (WP_249035086.1, 379 aa)
  D-ribulose 5-phosphate = (2S)-2-hydroxy-3-oxobutyl phosphate + formate + H(+)
- RibE, 6,7-dimethyl-8-ribityllumazine synthase (COG0054; EC 2.5.1.78): KW060_RS04025 (WP_249035087.1, 142 aa)
  (2S)-2-hydroxy-3-oxobutyl phosphate + 5-amino-6-(D-ribitylamino)uracil = 6,7-dimethyl-8-(1-D-ribityl)lumazine + phosphate + 2 H2O + H(+)
- RibC, Riboflavin synthase (COG0307; EC 2.5.1.9): KW060_RS04015 (WP_249035085.1, 200 aa)
  2 6,7-dimethyl-8-(1-D-ribityl)lumazine + H(+) = 5-amino-6-(D-ribitylamino)uracil + riboflavin
- RibF1, FAD synthase (COG0196; EC 2.7.7.2): KW060_RS01985 (WP_249036802.1, 328 aa)
  FMN + ATP + H(+) = FAD + diphosphate
Not found in this genome: gch3 (COG2429), ArfB (COG1402), RibCA (COG1731), RifK (COG1339), RibL (COG0615)
